Reactions with no subsystem in unclassified Elusimicrobia (metagenomic species pangenome msp_1281) (part 1 of 2)
Subsystem of Gut microbiome atlas model msp_1281, a genome-scale metabolic model of unclassified Elusimicrobia (metagenomic species pangenome msp_1281). It holds 421 reactions.

reaction | equation | compartment | EC | gene rule | PMID
rxn00106: Triphosphate phosphohydrolase | Phosphate + PPi → H2O + Triphosphate | cytosol | 3.6.1.25, 3.6.1.1 | - | -
rxn10052: adenylate kinase (Inorganic triphosphate) | AMP + H+ + Triphosphate ⇌ ADP + PPi | cytosol | 2.7.4.3 | - | -
rxn00137: Adenosine 3',5'-bisphosphate 3'(2')-phosphohydrolase | H2O + Adenosine 3-5-bisphosphate → Phosphate + AMP + H+ | cytosol | 3.1.3.7 | - | -
rxn00144: 2,3-Diaminopropionate ammonia-lyase | H2O + H+ + 2,3-Diaminopropionate → 2 NH3 + Pyruvate | cytosol | 4.3.1.15 | - | -
rxn00950: Cystathionine L-homocysteine-lyase (deaminating) | H2O + Cystathionine ⇌ NH3 + Pyruvate + Homocysteine | cytosol | 4.4.1.8 | - | -
rxn01645: L-2,4-Diaminobutanoate:pyruvate aminotransferase | Pyruvate + L-2,4-Diaminobutyrate ⇌ L-Alanine + L-Aspartate4-semialdehyde | cytosol | 2.6.1.46 | - | -
rxn02875: N-Acetylmuramoyl-Ala amidohydrolase | H2O + N-Acetylmuramoyl-Ala ⇌ L-Alanine + N-Acetyl-D-muramoate | cytosol | 3.5.1.28 | - | -
rxn14346: N-Acetylmuramoyl-Ala amidohydrolase | H2O + N-Acetylmuramoyl-Ala ⇌ L-Alanine + N-Acetylmuramate | cytosol | 3.5.1.28 | - | -
Biomass_Bacteria | 54.613 H2O + 59.98 ATP + 0.001787 NAD + 4.5e-05 NADH + 0.000335 NADPH + 0.000112 NADP + 0.000168 CoA + 0.01128 NH3 + 0.000223 FAD + 0.000223 Pyridoxal phosphate + 0.000223 S-Adenosyl-L-methionine + 0.000279 Acetyl-CoA + 0.2557 L-Glutamate + 0.000223 Heme + 0.003008 Mn2+ + 0.5953 Glycine + 0.003008 Zn2+ + 0.4991 L-Alanine + 0.2091 GTP + 0.3334 L-Lysine + 0.2342 L-Aspartate + 0.000223 GSH + 0.00376 Sulfate + 0.2874 L-Arginine + 0.1298 CTP + 0.2557 L-Glutamine + 0.2097 L-Serine + 0.000223 TPP + 0.003008 Cu2+ + 0.1493 L-Methionine + 0.1401 UTP + 0.004512 Ca2+ + 0.05523 L-Tryptophan + 0.18 L-Phenylalanine + 0.134 L-Tyrosine + 3.1e-05 Malonyl-CoA + 9.8e-05 Succinyl-CoA + 0.08899 L-Cysteine + 0.000223 Tetrahydrofolate + 0.004512 Cl- + 0.4378 L-Leucine + 0.02481 dATP + 0.03327 Putrescine + 0.0921 L-Histidine + 0.000223 5-10-Methylenetetrahydrofolate + 0.2148 L-Proline + 0.2342 L-Asparagine + 0.003008 Co2+ + 0.4119 L-Valine + 0.2465 L-Threonine + 0.000223 10-Formyltetrahydrofolate + 0.000223 Chorismate + 0.000223 Riboflavin + 0.02561 dGTP + 0.007519 Mg + 0.006744 Spermidine + 0.2823 L-Isoleucine + 0.000223 5-Methyltetrahydrofolate + 0.02561 dCTP + 0.02481 TTP + 0.000223 Siroheme + 5.5e-05 Bactoprenyl diphosphate + 0.006767 Fe2+ + 0.006767 fe3 + 0.001345 two linked disacharide tripeptide murein units (uncrosslinked, middle of chain) + 0.000605 two disacharide linked murein units, tripeptide crosslinked tetrapeptide (A2pm->D-ala) (middle of chain) + 0.005381 two linked disacharide tetrapeptide murein units (uncrosslinked, middle of chain) + 0.005448 two disacharide linked murein units, tetrapeptide corsslinked tetrapeptide (A2pm->D-ala) (middle of chain) + 0.000673 three disacharide linked murein units (tetrapeptide crosslinked tetrapeptide (A2pm->D-ala) & tetrapeptide corsslinked tetrapeptide (A2pm->D-ala)) (middle of chain) → 59.81 ADP + 58.8062 Phosphate + 0.7498 PPi + 59.81 H+ + Biomass | cytosol | - | - | -
rxn10495: 6-deoxy-5-ketomannitol 1-phosphate:L-aspartate semialdehyde ligase | L-Aspartate4-semialdehyde + 6-deoxy-5-ketomannitol 1-phosphate ⇌ Glyceraldehyde3-phosphate + 3,7-dideoxy-D-threo-hepto-2-amino-6-ulosonate | cytosol | - | - | -
rxn04676: D-xylulose-5-phosphate:thiamin diphosphate | TPP + D-Xylulose5-phosphate ⇌ Glyceraldehyde3-phosphate + 2-(1,2-Dihydroxyethyl)-TPP | cytosol | 2.2.1.1, 2.2.1.3 | - | -
rxn04678: D-Sedoheptulose-7-phosphate:thiamin diphosphate | TPP + Sedoheptulose7-phosphate ⇌ ribose-5-phosphate + 2-(1,2-Dihydroxyethyl)-TPP | cytosol | 2.2.1.1 | - | -
rxn10501: 3,7-dideoxy-D-threo-hepto-2,6-diulosonate synthase | H2O + NAD + 3,7-dideoxy-D-threo-hepto-2-amino-6-ulosonate ⇌ NADH + NH3 + H+ + 3,7-dideoxy-D-threo-hepto-2,6-diulosonate | cytosol | - | - | -
rxn10492: 3-dehydroquinate synthase | 3,7-dideoxy-D-threo-hepto-2,6-diulosonate ⇌ 5-Dehydroquinate | cytosol | - | - | -
rxn11213: 3-dehydroquinate dehydratase | 5-Dehydroquinate → H2O + 5-Dehydroshikimate | cytosol | - | - | -
rxn01741: Shikimate:NADP+ 5-oxidoreductase | NADPH + H+ + 5-Dehydroshikimate → NADP + Shikimate | cytosol | 1.1.1.25 | - | -
rxn02185: 2-Acetolactate pyruvate-lyase (carboxylating) | TPP + ALCTT ⇌ Pyruvate + 2-Hydroxyethyl-ThPP | cytosol | 2.2.1.6 | - | -
rxn05938 | CoA + Pyruvate + Oxidizedferredoxin → CO2 + Acetyl-CoA + H+ + Reducedferredoxin | cytosol | 1.2.7.1 | - | -
rxn09265: Spermidine acetyltransferase (N8) | Acetyl-CoA + Spermidine → CoA + H+ + N8-Acetylspermidine | cytosol | 2.3.1.57 | - | -
rxn09949: Spermidine acetyltransferase (spermine) | 2 Acetyl-CoA + Spermine → 2 CoA + 2 H+ + N1,N12-Diacetylspermine | cytosol | 2.3.1.57 | - | -
rxn11984: Acetyl-CoA:histone acetyltransferase | Acetyl-CoA + Histone-L-lysine → CoA + Acetylhistone | cytosol | 2.3.1.48 | - | -
rxn12676: Enoyl-CoA hydratase/aldolase | H2O + 4-Coumaroyl-CoA ⇌ Acetyl-CoA + p-Hydroxybenzaldehyde | cytosol | - | - | -
rxn13207: 4-hydroxybenzoyl-CoA formation | H2O + NAD + CoA + 4-Coumaroyl-CoA ⇌ NADH + Acetyl-CoA + H+ + 4-hydroxybenoyl-CoA | cytosol | - | - | -
rxn13208: 4-hydroxybenzoate formation | H2O + 4-hydroxybenoyl-CoA ⇌ CoA + H+ + 4-Hydroxybenzoate | cytosol | - | - | -
rxn12239: 4-hydroxy-benzyl-alcohol dehydrogenase | NAD + 4-Hydroxy-benzylalcohol ⇌ NADH + H+ + p-Hydroxybenzaldehyde | cytosol | - | - | -
rxn05937: Ferredoxin:NADP+ oxidoreductase | NADP + H+ + Reducedferredoxin ⇌ NADPH + Oxidizedferredoxin | cytosol | 1.18.1.2 | - | -
rxn05759: Reduced ferredoxin:H+ oxidoreductase | 2 Oxidizedferredoxin + H2 → 2 H+ + 2 Reducedferredoxin | cytosol | 1.12.7.2 | - | -
rxn05939: 2-oxoglutarate synthase (rev) | CO2 + H+ + Succinyl-CoA + Reducedferredoxin ⇌ CoA + 2-Oxoglutarate + Oxidizedferredoxin | cytosol | 1.2.7.3 | - | -
rxn02339: 4-Hydroxy-L-glutamate:2-oxoglutarate aminotransferase | 2-Oxoglutarate + 4-Hydroxy-L-glutamate ⇌ L-Glutamate + 4-Hydroxy-2-oxoglutarate | cytosol | 2.6.1.23, 2.6.1.1 | - | -
rxn01210: 10-Formyltetrahydrofolate:L-glutamate ligase (ADP-forming) | ATP + L-Glutamate + 10-Formyltetrahydrofolate → ADP + Phosphate + H+ + 10-Formyl-THF-L-glutamate | cytosol | 6.3.2.12, 6.3.2.17 | - | -
rxn06882: 10-Formyltetrahydrofolyl L-glutamate:L-glutamate gamma-ligase | ATP + L-Glutamate + 10-Formyl-THF-L-glutamate → ADP + Phosphate + H+ + 10-Formyl-THF-polyglutamate | cytosol | 6.3.2.17 | - | -
rxn11732 | NADH + 2-Oxoglutarate + H+ → NAD + 2-Hydroxyglutarate | cytosol | 1.1.1.95 | - | -
rxn05940: 2-oxobutanoate:ferredoxin 2-oxidoreductase (CoA-propionylating) | CoA + 2-Oxobutyrate + Oxidizedferredoxin ⇌ CO2 + H+ + Propionyl-CoA + Reducedferredoxin | cytosol | 1.2.7.1, 1.2.7.2 | - | -
rxn06200: Phosphoenolpyruvate:protein-L-histidine N-pros-phosphotransferase | Pyruvate + H+ + Protein N-pros-phosphohistidine → Phosphoenolpyruvate + Protein histidine | cytosol | 2.7.3.9 | - | -
rxn00411: CTP:pyruvate O2-phosphotransferase | Phosphoenolpyruvate + CDP → Pyruvate + CTP | cytosol | 2.7.1.40 | - | -
rxn10951: PDH2 | CoA + Pyruvate + FMN + H+ → CO2 + Acetyl-CoA + FMNH2 | cytosol | 1.2.7.1 | - | -
rxn11007: TMDSf | 5-10-Methylenetetrahydrofolate + dUMP + FMNH2 ⇌ FMN + Tetrahydrofolate + dTMP | cytosol | 2.1.1.45 | - | -
rxn09498: glycine-cleavage system (lipoamide) irreversible, mitochondrial | Tetrahydrofolate + S-aminomethyldihydrolipoamide ⇌ NH3 + 5-10-Methylenetetrahydrofolate + Dihydrolipoamide | cytosol | 2.1.2.10 | - | -
rxn01241: Dihydrolipoamide:NAD+ oxidoreductase | NAD + Dihydrolipoamide ⇌ NADH + H+ + Lipoamide | cytosol | 1.8.1.4 | - | -
rxn09499: glycine-cleavage complex (lipoamide), mitochondrial | Glycine + H+ + Lipoamide ⇌ CO2 + S-aminomethyldihydrolipoamide | cytosol | 1.4.4.2 | - | -
rxn90004 | Pyruvate + dCTP ⇌ Phosphoenolpyruvate + dCDP | cytosol | 2.7.1.40 | - | -
rxn00460: UTP:pyruvate O2-phosphotransferase | UDP + Phosphoenolpyruvate → Pyruvate + UTP | cytosol | 2.7.1.40 | - | -
rxn90005 | Pyruvate + TTP ⇌ Phosphoenolpyruvate + dTDP | cytosol | 2.7.1.40 | - | -
rxn00517: ITP:pyruvate O2-phosphotransferase | Phosphoenolpyruvate + IDP → Pyruvate + ITP | cytosol | 2.7.1.40 | - | -
rxn00557: ITP:D-fructose-6-phosphate 1-phosphotransferase | ITP + D-fructose-6-phosphate → IDP + D-fructose-1,6-bisphosphate | cytosol | 2.7.1.11 | - | -
rxn08067: adentylate kinase (ITP) | AMP + ITP ⇌ ADP + IDP | cytosol | 2.7.4.3 | - | -
rxn10520: fructose-bisphosphate oxidase | NAD + D-fructose-1,6-bisphosphate ⇌ NADH + H+ + 4-ketofructose 1,6-bisphosphate | cytosol | - | - | -
rxn10422: 4-ketofructose 1,6-bisphosphate phosphatase | 4-ketofructose 1,6-bisphosphate ⇌ Phosphate + 4,5-diketo-6-deoxyfructose 1-phosphate | cytosol | - | - | -
rxn10494: 6-deoxy-5-ketofructose 1-phosphate synthase | NADH + H+ + 4,5-diketo-6-deoxyfructose 1-phosphate ⇌ NAD + 6-deoxy-5-ketofructose 1-phosphate | cytosol | - | - | -
rxn10493: 6-deoxy-5-ketofructose 1-phosphate reductase | NADH + H+ + 6-deoxy-5-ketofructose 1-phosphate ⇌ NAD + 6-deoxy-5-ketomannitol 1-phosphate | cytosol | - | - | -
rxn01348: ITP:Sedoheptulose 7-phosphate 1-phosphotransferase | ITP + Sedoheptulose7-phosphate → IDP + Sedoheptulose 1,7-bisphosphate | cytosol | 2.7.1.11 | - | -
rxn00556: UTP:D-fructose-6-phosphate 1-phosphotransferase | UTP + D-fructose-6-phosphate → UDP + D-fructose-1,6-bisphosphate | cytosol | 2.7.1.11 | - | -
rxn01347: UTP:Sedoheptulose 7-phosphate 1-phosphotransferase | UTP + Sedoheptulose7-phosphate → UDP + Sedoheptulose 1,7-bisphosphate | cytosol | 2.7.1.11 | - | -
rxn09486: UDP-N-acetylglucosamine diphosphorylase | UTP + N-Acetyl-D-glucosamine1-phosphate ⇌ PPi + UDP-N-acetyl-D-galactosamine | cytosol | 2.7.7.23 | - | -
rxn09340: UDP-N-acetyl-D-galactosamine pyrophosphohydrolase (periplasm) | H2O + UDP-N-acetyl-D-galactosamine → UMP + N-Acetyl-D-galactosamine 1-phosphate | cytosol | 3.6.1.45 | - | -
rxn03902: UDPMurAc(oyl-L-Ala-D-gamma-Glu-L-Lys-D-Ala-D-Ala):undecaprenyl- | Undecaprenylphosphate + UDP-N-acetylmuramoyl-L-alanyl-D-glutamyl-L-lysyl-D-alanyl-D-alanine ⇌ UMP + N-acetylmuramoyl-L-alanyl-D-glutamyl-L-lysyl-D-alanyl-D-alanine-diphosphoundecaprenol | cytosol | 2.7.8.13 | - | -
rxn03405: UDP-N-acetylglucosamine-N-acetylmuramyl-(pentapeptide)pyrophosphoryl-undecaprenol N-acetylglucosamine transferase | UDP-N-acetylglucosamine + N-acetylmuramoyl-L-alanyl-D-glutamyl-L-lysyl-D-alanyl-D-alanine-diphosphoundecaprenol ⇌ UDP + Undecaprenyl-diphospho-N-acetylmuramoyl-(N-acetylglucosamine)-L-alanyl-D-glutamyl-L-lysyl-D-alanyl-D-alanine | cytosol | 2.4.1.227 | - | -
rxn03406: Undecaprenyl-diphospho-N-acetylmuramoyl-(N-acetylglucosamine)- | ATP + NH3 + Undecaprenyl-diphospho-N-acetylmuramoyl-(N-acetylglucosamine)-L-alanyl-D-glutamyl-L-lysyl-D-alanyl-D-alanine → ADP + Phosphate + H+ + Undecaprenyl-diphospho-N-acetylmuramoyl-(N-acetylglucosamine)-L-alanyl-D-glutaminyl-L-lysyl-D-alanyl-D-alanine | cytosol | 6.3.1.2 | - | -
rxn00554: CTP:D-fructose-6-phosphate 1-phosphotransferase | CTP + D-fructose-6-phosphate → CDP + D-fructose-1,6-bisphosphate | cytosol | 2.7.1.11 | - | -
rxn01346: CTP:Sedoheptulose 7-phosphate 1-phosphotransferase | CTP + Sedoheptulose7-phosphate → CDP + Sedoheptulose 1,7-bisphosphate | cytosol | 2.7.1.11 | - | -
rxn08306: CDP-diacylglycerol synthetase (n-C12:0) | CTP + 1,2-didodecanoyl-sn-glycerol 3-phosphate ⇌ PPi + CDP-1,2-didodecanoylglycerol | cytosol | 2.7.7.41 | - | -
rxn09108: Phosphatidylglycerol synthase (n-C12:0) | Glycerol-3-phosphate + CDP-1,2-didodecanoylglycerol ⇌ CMP + Phosphatidylglycerophosphate didodecanoyl | cytosol | 2.7.8.5 | - | -
rxn09101: phosphatidylglycerol phosphate phosphatase (n-C14:0) | H2O + Phosphatidylglycerophosphate didodecanoyl → Phosphate + H+ + Phosphatidylglycerol didodecanoyl | cytosol | 3.1.3.27 | - | -
rxn09205: Phosphatidylserine syntase (n-C12:0) | L-Serine + CDP-1,2-didodecanoylglycerol → CMP + H+ + phosphatidylserine didodecanoyl | cytosol | 2.7.8.8 | - | -
rxn09197: Phosphatidylserine decarboxylase (n-C12:0) | 2 H+ + phosphatidylserine didodecanoyl ⇌ CO2 + phosphatidylethanolamine didodecanoyl | cytosol | 4.1.1.65 | - | -
rxn08307: CDP-diacylglycerol synthetase (n-C14:0) | CTP + 1,2-ditetradecanoyl-sn-glycerol 3-phosphate ⇌ PPi + CDP-1,2-ditetradecanoylglycerol | cytosol | 2.7.7.41 | - | -
rxn09109: Phosphatidylglycerol synthase (n-C14:0) | Glycerol-3-phosphate + CDP-1,2-ditetradecanoylglycerol ⇌ CMP + Phosphatidylglycerophosphate ditetradecanoyl | cytosol | 2.7.8.5 | - | -
rxn09102: phosphatidylglycerol phosphate phosphatase (n-C14:0) | H2O + Phosphatidylglycerophosphate ditetradecanoyl → Phosphate + H+ + Phosphatidylglycerol ditetradecanoyl | cytosol | 3.1.3.27 | - | -
rxn09206: Phosphatidylserine syntase (n-C14:0) | L-Serine + CDP-1,2-ditetradecanoylglycerol → CMP + H+ + phosphatidylserine ditetradecanoyl | cytosol | 2.7.8.8 | - | -
rxn09198: Phosphatidylserine decarboxylase (n-C14:0) | 2 H+ + phosphatidylserine ditetradecanoyl ⇌ CO2 + phosphatidylethanolamine ditetradecanoyl | cytosol | 4.1.1.65 | - | -
rxn08308: CDP-diacylglycerol synthetase (n-C14:1) | CTP + 1,2-ditetradec-7-enoyl-sn-glycerol 3-phosphate ⇌ PPi + CDP-1,2-ditetradec-7-enoylglycerol | cytosol | 2.7.7.41 | - | -
rxn09110: Phosphatidylglycerol synthase (n-C14:1) | Glycerol-3-phosphate + CDP-1,2-ditetradec-7-enoylglycerol ⇌ CMP + Phosphatidylglycerophosphate ditetradec-7-enoyl | cytosol | 2.7.8.5 | - | -
rxn09103: phosphatidylglycerol phosphate phosphatase (n-C14:1) | H2O + Phosphatidylglycerophosphate ditetradec-7-enoyl → Phosphate + H+ + Phosphatidylglycerol ditetradec-7-enoyl | cytosol | 3.1.3.27 | - | -
rxn09207: Phosphatidylserine syntase (n-C14:1) | L-Serine + CDP-1,2-ditetradec-7-enoylglycerol → CMP + H+ + phosphatidylserine ditetradec-7-enoyl | cytosol | 2.7.8.8 | - | -
rxn09199: Phosphatidylserine decarboxylase (n-C14:1) | 2 H+ + phosphatidylserine ditetradec-7-enoyl ⇌ CO2 + phosphatidylethanolamine ditetradec-7-enoyl | cytosol | 4.1.1.65 | - | -
rxn08309: CDP-diacylglycerol synthetase (n-C16:0) | CTP + 1,2-dihexadecanoyl-sn-glycerol 3-phosphate ⇌ PPi + CDP-1,2-dihexadecanoylglycerol | cytosol | 2.7.7.41 | - | -
rxn09111: Phosphatidylglycerol synthase (n-C16:0) | Glycerol-3-phosphate + CDP-1,2-dihexadecanoylglycerol → CMP + Phosphatidylglycerophosphate dihexadecanoyl | cytosol | 2.7.8.5 | - | -
rxn09104: phosphatidylglycerol phosphate phosphatase (n-C16:0) | H2O + Phosphatidylglycerophosphate dihexadecanoyl → Phosphate + H+ + Phosphatidylglycerol dihexadecanoyl | cytosol | 3.1.3.27 | - | -
rxn09208: Phosphatidylserine syntase (n-C16:0) | L-Serine + CDP-1,2-dihexadecanoylglycerol → CMP + H+ + phosphatidylserine dihexadecanoyl | cytosol | 2.7.8.8 | - | -
rxn09200: Phosphatidylserine decarboxylase (n-C16:0) | 2 H+ + phosphatidylserine dihexadecanoyl ⇌ CO2 + phosphatidylethanolamine dihexadecanoyl | cytosol | 4.1.1.65 | - | -
rxn08310: CDP-diacylglycerol synthetase (n-C16:1) | CTP + 1,2-dihexadec-9-enoyl-sn-glycerol 3-phosphate ⇌ PPi + CDP-1,2-dihexadec-9-enoylglycerol | cytosol | 2.7.7.41 | - | -
rxn09112: Phosphatidylglycerol synthase (n-C16:1) | Glycerol-3-phosphate + CDP-1,2-dihexadec-9-enoylglycerol ⇌ CMP + Phosphatidylglycerophosphate dihexadec-9-enoyl | cytosol | 2.7.8.5 | - | -
rxn09105: phosphatidylglycerol phosphate phosphatase (n-C16:1) | H2O + Phosphatidylglycerophosphate dihexadec-9-enoyl → Phosphate + H+ + Phosphatidylglycerol dihexadec-9-enoyl | cytosol | 3.1.3.27 | - | -
rxn09209: Phosphatidylserine syntase (n-C16:1) | L-Serine + CDP-1,2-dihexadec-9-enoylglycerol → CMP + H+ + phosphatidylserine dihexadec-9-enoyl | cytosol | 2.7.8.8 | - | -
rxn09201: Phosphatidylserine decarboxylase (n-C16:1) | 2 H+ + phosphatidylserine dihexadec-9-enoyl ⇌ CO2 + phosphatidylethanolamine dihexadec-9enoyl | cytosol | 4.1.1.65 | - | -
rxn08311: CDP-diacylglycerol synthetase (n-C18:0) | CTP + 1,2-dioctadecanoyl-sn-glycerol 3-phosphate ⇌ PPi + CDP-1,2-dioctadecanoylglycerol | cytosol | 2.7.7.41 | - | -
rxn09113: Phosphatidylglycerol synthase (n-C18:0) | Glycerol-3-phosphate + CDP-1,2-dioctadecanoylglycerol ⇌ CMP + Phosphatidylglycerophosphate dioctadecanoyl | cytosol | 2.7.8.5 | - | -
rxn09106: phosphatidylglycerol phosphate phosphatase (n-C18:0) | H2O + Phosphatidylglycerophosphate dioctadecanoyl → Phosphate + H+ + Phosphatidylglycerol dioctadecanoyl | cytosol | 3.1.3.27 | - | -
rxn09210: Phosphatidylserine syntase (n-C18:0) | L-Serine + CDP-1,2-dioctadecanoylglycerol → CMP + H+ + phosphatidylserine dioctadecanoyl | cytosol | 2.7.8.8 | - | -
rxn09202: Phosphatidylserine decarboxylase (n-C18:0) | 2 H+ + phosphatidylserine dioctadecanoyl ⇌ CO2 + phosphatidylethanolamine dioctadecanoyl | cytosol | 4.1.1.65 | - | -
rxn08312: CDP-diacylglycerol synthetase (n-C18:1) | CTP + 1,2-dioctadec-11-enoyl-sn-glycerol 3-phosphate ⇌ PPi + CDP-1,2-dioctadec-11-enoylglycerol | cytosol | 2.7.7.41 | - | -
rxn09114: Phosphatidylglycerol synthase (n-C18:1) | Glycerol-3-phosphate + CDP-1,2-dioctadec-11-enoylglycerol ⇌ CMP + Phosphatidylglycerophosphate dioctadec-11-enoyl | cytosol | 2.7.8.5 | - | -
rxn09107: phosphatidylglycerol phosphate phosphatase (n-C18:1) | H2O + Phosphatidylglycerophosphate dioctadec-11-enoyl → Phosphate + H+ + Phosphatidylglycerol dioctadec-11-enoyl | cytosol | 3.1.3.27 | - | -
rxn09211: Phosphatidylserine syntase (n-C18:1) | L-Serine + CDP-1,2-dioctadec-11-enoylglycerol → CMP + H+ + phosphatidylserine dioctadec-11-enoyl | cytosol | 2.7.8.8 | - | -
rxn09203: Phosphatidylserine decarboxylase (n-C18:1) | 2 H+ + phosphatidylserine dioctadec-11-enoyl ⇌ CO2 + phosphatidylethanolamine dioctadec-11-enoyl | cytosol | 4.1.1.65 | - | -
rxn09237: ribonucleoside-triphosphate reductase (CTP) (flavodoxin) | CTP + flavodoxin (reduced) ⇌ H2O + dCTP + flavodoxin (oxidized) | cytosol | - | - | -
rxn08519: flavodoxin reductase (NADPH) | NADPH + H+ + flavodoxin (oxidized) ⇌ NADP + flavodoxin (reduced) | cytosol | 1.18.1.2 | - | -
rxn09235: ribonucleoside-triphosphate reductase (ATP) (flavodoxin) | ATP + flavodoxin (reduced) ⇌ H2O + dATP + flavodoxin (oxidized) | cytosol | - | - | -
rxn90003 | H+ + dATP + 3-Phosphoglycerate ⇌ dADP + 1,3-Bisphospho-D-glycerate | cytosol | 2.7.2.3 | - | -
rxn90002 | H+ + 3-Phosphoglycerate + dGTP ⇌ 1,3-Bisphospho-D-glycerate + dGDP | cytosol | 2.7.2.3 | - | -
rxn10220: isoheptadecanoyl-phosphatidate cytidylyltransferase | CTP + 1,2-diisoheptadecanoyl-sn-glycerol 3-phosphate ⇌ PPi + CDP-1,2-diisoheptadecanoylglycerol | cytosol | 2.7.7.41 | - | -
rxn10226: isoheptadecanoyl-CDPdiacylglycerol-serine O-phosphatidyltransferase | L-Serine + CDP-1,2-diisoheptadecanoylglycerol → CMP + H+ + Diisoheptadecanoylphosphatidylserine | cytosol | 2.7.8.8 | - | -
rxn10259: isoheptadecanoyl-CDPdiacylglycerol:sn-glycerol-3-phosphate 3-phosphatidyltransferase | Glycerol-3-phosphate + CDP-1,2-diisoheptadecanoylglycerol → CMP + Diisoheptadecanoylphosphatidylglycerophosphate | cytosol | 2.7.8.5 | - | -
rxn10265: isoheptadecanoyl-Phosphatidylglycerophosphate phosphohydrolase | H2O + Diisoheptadecanoylphosphatidylglycerophosphate → Phosphate + H+ + Diisoheptadecanoylphosphatidylglycerol | cytosol | 3.1.3.27 | - | -
rxn10221: anteisoheptadecanoyl-phosphatidate cytidylyltransferase | CTP + 1,2-dianteisoheptadecanoyl-sn-glycerol 3-phosphate ⇌ PPi + CDP-1,2-dianteisoheptadecanoylglycerol | cytosol | 2.7.7.41 | - | -
rxn10227: anteisoheptadecanoyl-CDPdiacylglycerol-serine O-phosphatidyltransferase | L-Serine + CDP-1,2-dianteisoheptadecanoylglycerol → CMP + H+ + Dianteisoheptadecanoylphosphatidylserine | cytosol | 2.7.8.8 | - | -
rxn10260: anteisoheptadecanoyl-CDPdiacylglycerol:sn-glycerol-3-phosphate 3-phosphatidyltransferase | Glycerol-3-phosphate + CDP-1,2-dianteisoheptadecanoylglycerol → CMP + Dianteisoheptadecanoylphosphatidylglycerophosphate | cytosol | 2.7.8.5 | - | -
rxn10266: anteisoheptadecanoyl-Phosphatidylglycerophosphate phosphohydrolase | H2O + Dianteisoheptadecanoylphosphatidylglycerophosphate → Phosphate + H+ + Dianteisoheptadecanoylphosphatidylglycerol | cytosol | 3.1.3.27 | - | -
rxn10222: isotetradecanoyl-phosphatidate cytidylyltransferase | CTP + 1,2-diisotetradecanoyl-sn-glycerol 3-phosphate ⇌ PPi + CDP-1,2-diisotetradecanoylglycerol | cytosol | 2.7.7.41 | - | -
rxn10228: isotetradecanoyl-CDPdiacylglycerol-serine O-phosphatidyltransferase | L-Serine + CDP-1,2-diisotetradecanoylglycerol → CMP + H+ + Diisotetradecanoylphosphatidylserine | cytosol | 2.7.8.8 | - | -
rxn10261: isotetradecanoyl-CDPdiacylglycerol:sn-glycerol-3-phosphate 3-phosphatidyltransferase | Glycerol-3-phosphate + CDP-1,2-diisotetradecanoylglycerol → CMP + Diisotetradecanoylphosphatidylglycerophosphate | cytosol | 2.7.8.5 | - | -
rxn10267: isotetradecanoyl-Phosphatidylglycerophosphate phosphohydrolase | H2O + Diisotetradecanoylphosphatidylglycerophosphate → Phosphate + H+ + Diisotetradecanoylphosphatidylglycerol | cytosol | 3.1.3.27 | - | -
rxn10223: isopentadecanoyl-phosphatidate cytidylyltransferase | CTP + 1,2-diisopentadecanoyl-sn-glycerol 3-phosphate ⇌ PPi + CDP-1,2-diisopentadecanoylglycerol | cytosol | 2.7.7.41 | - | -
rxn10229: isopentadecanoyl-CDPdiacylglycerol-serine O-phosphatidyltransferase | L-Serine + CDP-1,2-diisopentadecanoylglycerol → CMP + H+ + Diisopentadecanoylphosphatidylserine | cytosol | 2.7.8.8 | - | -
rxn10262: isopentadecanoyl-CDPdiacylglycerol:sn-glycerol-3-phosphate 3-phosphatidyltransferase | Glycerol-3-phosphate + CDP-1,2-diisopentadecanoylglycerol → CMP + Diisopentadecanoylphosphatidylglycerophosphate | cytosol | 2.7.8.5 | - | -
rxn10268: isopentadecanoyl-Phosphatidylglycerophosphate phosphohydrolase | H2O + Diisopentadecanoylphosphatidylglycerophosphate → Phosphate + H+ + Diisopentadecanoylphosphatidylglycerol | cytosol | 3.1.3.27 | - | -
rxn10224: anteisopentadecanoyl-phosphatidate cytidylyltransferase | CTP + 1,2-dianteisopentadecanoyl-sn-glycerol 3-phosphate ⇌ PPi + CDP-1,2-dianteisopentadecanoylglycerol | cytosol | 2.7.7.41 | - | -
rxn10230: anteisopentadecanoyl-CDPdiacylglycerol-serine O-phosphatidyltransferase | L-Serine + CDP-1,2-dianteisopentadecanoylglycerol → CMP + H+ + Dianteisopentadecanoylphosphatidylserine | cytosol | 2.7.8.8 | - | -
rxn10263: anteisopentadecanoyl-CDPdiacylglycerol:sn-glycerol-3-phosphate 3-phosphatidyltransferase | Glycerol-3-phosphate + CDP-1,2-dianteisopentadecanoylglycerol → CMP + Dianteisopentadecanoylphosphatidylglycerophosphate | cytosol | 2.7.8.5 | - | -
rxn10269: anteisopentadecanoyl-Phosphatidylglycerophosphate phosphohydrolase | H2O + Dianteisopentadecanoylphosphatidylglycerophosphate → Phosphate + H+ + Dianteisopentadecanoylphosphatidylglycerol | cytosol | 3.1.3.27 | - | -
rxn10225: isohexadecanoyl-phosphatidate cytidylyltransferase | CTP + 1,2-diisohexadecanoyl-sn-glycerol 3-phosphate ⇌ PPi + CDP-1,2-diisohexadecanoylglycerol | cytosol | 2.7.7.41 | - | -
rxn10231: isohexadecanoyl-CDPdiacylglycerol-serine O-phosphatidyltransferase | L-Serine + CDP-1,2-diisohexadecanoylglycerol → CMP + H+ + Diisohexadecanoylphosphatidylserine | cytosol | 2.7.8.8 | - | -
rxn10264: isohexadecanoyl-CDPdiacylglycerol:sn-glycerol-3-phosphate 3-phosphatidyltransferase | Glycerol-3-phosphate + CDP-1,2-diisohexadecanoylglycerol → CMP + Diisohexadecanoylphosphatidylglycerophosphate | cytosol | 2.7.8.5 | - | -
rxn10270: isohexadecanoyl-Phosphatidylglycerophosphate phosphohydrolase | H2O + Diisohexadecanoylphosphatidylglycerophosphate → Phosphate + H+ + Diisohexadecanoylphosphatidylglycerol | cytosol | 3.1.3.27 | - | -
rxn03194: (S)-2-Aceto-2-hydroxybutanoate pyruvate-lyase (carboxylating) | 2-Oxobutyrate + 2-Hydroxyethyl-ThPP → TPP + 2-Aceto-2-hydroxybutanoate | cytosol | 2.2.1.6 | - | -
rxn09632: thiamin diphosphatase, extracellular | 2 H2O + TPP → 2 Phosphate + 2 H+ + Thiamin | cytosol | 3.1.3.2 | - | -
rxn00558: D-Glucose-6-phosphate ketol-isomerase | D-glucose-6-phosphate ⇌ D-fructose-6-phosphate | cytosol | 5.3.1.9 | - | -
rxn00551: Pyrophosphate:D-fructose-6-phosphate 1-phosphotransferase | PPi + D-fructose-6-phosphate → Phosphate + H+ + D-fructose-1,6-bisphosphate | cytosol | 2.7.1.90 | - | -
rxn00622: Glycerophosphodiester glycerophosphohydrolase | H2O + Glycerophosphodiester → Alcohol + Glycerol-3-phosphate | cytosol | 3.1.4.46 | - | -
rxn12013: thiol-containing-reductant:hydroperoxide oxidoreductase | H2O + Alcohol + R-S-S-R → 2 RSH + ROOH | cytosol | 1.11.1.15 | - | -
rxn07199: thiol-containing-reductant:hydroperoxide oxidoreductase | 2 RSH + ROOH ⇌ H2O + ROH + R-S-S-R | cytosol | 1.11.1.15 | - | -
rxn05269: G3POA_BS | Glycerol-3-phosphate + 0.1 Palmitoyl-CoA + 0.03 strcoa + 0.03 Myristoyl-CoA + 0.07 fa11coa + 0.17 fa12coa + 0.01 fa1coa + 0.2 fa3coa + 0.34 fa4coa + 0.05 fa6coa ⇌ CoA + 0.01 1ag3p_BS | cytosol | 2.3.1.15 | - | -
rxn10410: glycerol-3-phosphate O-acyltransferase | Glycerol-3-phosphate + 0.1 Palmitoyl-CoA + 0.03 strcoa + 0.03 Myristoyl-CoA + 0.07 Iso-C17:0 CoA + 0.17 Anteiso-C17:0 CoA + 0.01 Iso-C14:0 CoA + 0.2 Iso-C15:0 CoA + 0.34 Anteiso-C15:0 CoA + 0.05 Iso-C16:0 CoA ⇌ CoA + 0.01 1ag3p_BS | cytosol | 2.3.1.15 | - | -
rxn08546: glycerol-3-phosphate acyltransferase (C12:0) | Glycerol-3-phosphate + Dodecanoyl-ACP → ACP + 1-dodecanoyl-sn-glycerol 3-phosphate | cytosol | 2.3.1.15 | - | -
rxn05457: tetradecanoyl-ACP:[acyl-carrier-protein] transferase | CoA + Myristoyl-ACP ⇌ Myristoyl-CoA + ACP | cytosol | 2.3.1.1 | - | -
rxn10203: myristoyl-glycerol-3-phosphate O-acyltransferase | Glycerol-3-phosphate + Myristoyl-CoA → CoA + 1-tetradecanoyl-sn-glycerol 3-phosphate | cytosol | 2.3.1.15 | - | -
rxn08084: 1-tetradecanoyl-sn-glycerol 3-phosphate O-acyltransferase (n-C14:0) | Myristoyl-ACP + 1-tetradecanoyl-sn-glycerol 3-phosphate → ACP + 1,2-ditetradecanoyl-sn-glycerol 3-phosphate | cytosol | 2.3.1.51 | - | -
rxn08085: 1-tetradec-7-enoyl-sn-glycerol 3-phosphate O-acyltransferase (n-C14:1) | Tetradecenoyl-ACP + 1-tetradec-7-enoyl-sn-glycerol 3-phosphate ⇌ ACP + 1,2-ditetradec-7-enoyl-sn-glycerol 3-phosphate | cytosol | 2.3.1.51 | - | -
rxn08089: 1-octadec-7-enoyl-sn-glycerol 3-phosphate O-acyltransferase (n-C18:1) | Octadecenoyl-ACP + 1-octadec-11-enoyl-sn-glycerol 3-phosphate ⇌ ACP + 1,2-dioctadec-11-enoyl-sn-glycerol 3-phosphate | cytosol | 2.3.1.51 | - | -
rxn08548: glycerol-3-phosphate acyltransferase (C14:1) | Glycerol-3-phosphate + Tetradecenoyl-ACP ⇌ ACP + 1-tetradec-7-enoyl-sn-glycerol 3-phosphate | cytosol | 2.3.1.15 | - | -
rxn08552: glycerol-3-phosphate acyltransferase (C18:1) | Glycerol-3-phosphate + Octadecenoyl-ACP ⇌ ACP + 1-octadec-11-enoyl-sn-glycerol 3-phosphate | cytosol | 2.3.1.15 | - | -
rxn08802: Lysophospholipase L1 (2-acylglycerophosphotidate, n-C18:1) (periplasm) | H2O + 1-octadec-11-enoyl-sn-glycerol 3-phosphate → H+ + Glycerol-3-phosphate + octadecenoate | cytosol | 3.1.1.5 | - | -
rxn08547: glycerol-3-phosphate acyltransferase (C14:0) | Glycerol-3-phosphate + Myristoyl-ACP → ACP + 1-tetradecanoyl-sn-glycerol 3-phosphate | cytosol | 2.3.1.15 | - | -
rxn08797: Lysophospholipase L1 (2-acylglycerophosphotidate, n-C14:0) (periplasm) | H2O + 1-tetradecanoyl-sn-glycerol 3-phosphate → H+ + Glycerol-3-phosphate + Myristic acid | cytosol | 3.1.1.5 | - | -
rxn08549: glycerol-3-phosphate acyltransferase (C16:0) | Glycerol-3-phosphate + Palmitoyl-ACP → ACP + 1-hexadecanoyl-sn-glycerol 3-phosphate | cytosol | 2.3.1.15 | - | -
rxn08086: 1-hexadecanoyl-sn-glycerol 3-phosphate O-acyltransferase (n-C16:0) | Palmitoyl-ACP + 1-hexadecanoyl-sn-glycerol 3-phosphate → ACP + 1,2-dihexadecanoyl-sn-glycerol 3-phosphate | cytosol | 2.3.1.51 | - | -
rxn08799: Lysophospholipase L1 (2-acylglycerophosphotidate, n-C16:0) (periplasm) | H2O + 1-hexadecanoyl-sn-glycerol 3-phosphate → H+ + Glycerol-3-phosphate + Palmitate | cytosol | 3.1.1.5 | - | -
rxn08550: glycerol-3-phosphate acyltransferase (C16:1) | Glycerol-3-phosphate + Hexadecenoyl-ACP → ACP + 1-hexadec-9-enoyl-sn-glycerol 3-phosphate | cytosol | 2.3.1.15 | - | -
rxn08087: 1-hexadec-7-enoyl-sn-glycerol 3-phosphate O-acyltransferase (n-C16:1) | Hexadecenoyl-ACP + 1-hexadec-9-enoyl-sn-glycerol 3-phosphate → ACP + 1,2-dihexadec-9-enoyl-sn-glycerol 3-phosphate | cytosol | 2.3.1.51 | - | -
rxn08800: Lysophospholipase L1 (2-acylglycerophosphotidate, n-C16:1) (periplasm) | H2O + 1-hexadec-9-enoyl-sn-glycerol 3-phosphate → H+ + Glycerol-3-phosphate + hexadecenoate | cytosol | 3.1.1.5 | - | -
rxn08551: glycerol-3-phosphate acyltransferase (C18:0) | Glycerol-3-phosphate + Octadecanoyl-ACP → ACP + 1-octadecanoyl-sn-glycerol 3-phosphate | cytosol | 2.3.1.15 | - | -
rxn08088: 1-octadecanoyl-sn-glycerol 3-phosphate O-acyltransferase (n-C18:0) | Octadecanoyl-ACP + 1-octadecanoyl-sn-glycerol 3-phosphate → ACP + 1,2-dioctadecanoyl-sn-glycerol 3-phosphate | cytosol | 2.3.1.51 | - | -
rxn08801: Lysophospholipase L1 (2-acylglycerophosphotidate, n-C18:0) (periplasm) | H2O + 1-octadecanoyl-sn-glycerol 3-phosphate → H+ + Glycerol-3-phosphate + ocdca | cytosol | 3.1.1.5 | - | -
rxn10202: palmitoyl-glycerol-3-phosphate O-acyltransferase | Glycerol-3-phosphate + Palmitoyl-CoA → CoA + 1-hexadecanoyl-sn-glycerol 3-phosphate | cytosol | 2.3.1.15 | - | -
rxn10211: palmitoyl-1-acylglycerol-3-phosphate O-acyltransferase | Palmitoyl-CoA + 1-hexadecanoyl-sn-glycerol 3-phosphate → CoA + 1,2-dihexadecanoyl-sn-glycerol 3-phosphate | cytosol | 2.3.1.51 | - | -
rxn10205: isoheptadecanoyl-glycerol-3-phosphate O-acyltransferase | Glycerol-3-phosphate + fa11coa → CoA + 1-isoheptadecanoyl-sn-glycerol 3-phosphate | cytosol | 2.3.1.15 | - | -
rxn10214: isoheptadecanoyl-1-acylglycerol-3-phosphate O-acyltransferase | fa11coa + 1-isoheptadecanoyl-sn-glycerol 3-phosphate → CoA + 1,2-diisoheptadecanoyl-sn-glycerol 3-phosphate | cytosol | 2.3.1.51 | - | -
rxn10206: anteisoheptadecanoyl-glycerol-3-phosphate O-acyltransferase | Glycerol-3-phosphate + fa12coa → CoA + 1-anteisoheptadecanoyl-sn-glycerol 3-phosphate | cytosol | 2.3.1.15 | - | -
rxn10215: anteisoheptadecanoyl-1-acylglycerol-3-phosphate O-acyltransferase | fa12coa + 1-anteisoheptadecanoyl-sn-glycerol 3-phosphate → CoA + 1,2-dianteisoheptadecanoyl-sn-glycerol 3-phosphate | cytosol | 2.3.1.51 | - | -
rxn10207: isotetradecanoyl-glycerol-3-phosphate O-acyltransferase | Glycerol-3-phosphate + fa1coa → CoA + 1-isotetradecanoyl-sn-glycerol 3-phosphate | cytosol | 2.3.1.15 | - | -
rxn10216: isotetradecanoyl-1-acylglycerol-3-phosphate O-acyltransferase | fa1coa + 1-isotetradecanoyl-sn-glycerol 3-phosphate → CoA + 1,2-diisotetradecanoyl-sn-glycerol 3-phosphate | cytosol | 2.3.1.51 | - | -
rxn10208: isopentadecanoyl-glycerol-3-phosphate O-acyltransferase | Glycerol-3-phosphate + fa3coa → CoA + 1-isopentadecanoyl-sn-glycerol 3-phosphate | cytosol | 2.3.1.15 | - | -
rxn10217: isopentadecanoyl-1-acylglycerol-3-phosphate O-acyltransferase | fa3coa + 1-isopentadecanoyl-sn-glycerol 3-phosphate → CoA + 1,2-diisopentadecanoyl-sn-glycerol 3-phosphate | cytosol | 2.3.1.51 | - | -
rxn10209: anteisopentadecanoyl-glycerol-3-phosphate O-acyltransferase | Glycerol-3-phosphate + fa4coa → CoA + 1-anteisopentadecanoyl-sn-glycerol 3-phosphate | cytosol | 2.3.1.15 | - | -
rxn10218: anteisopentadecanoyl-1-acylglycerol-3-phosphate O-acyltransferase | fa4coa + 1-anteisopentadecanoyl-sn-glycerol 3-phosphate → CoA + 1,2-dianteisopentadecanoyl-sn-glycerol 3-phosphate | cytosol | 2.3.1.51 | - | -
rxn10210: isohexadecanoyl-glycerol-3-phosphate O-acyltransferase | Glycerol-3-phosphate + fa6coa → CoA + 1-isohexadecanoyl-sn-glycerol 3-phosphate | cytosol | 2.3.1.15 | - | -
rxn10219: isohexadecanoyl-1-acylglycerol-3-phosphate O-acyltransferase | fa6coa + 1-isohexadecanoyl-sn-glycerol 3-phosphate → CoA + 1,2-diisohexadecanoyl-sn-glycerol 3-phosphate | cytosol | 2.3.1.51 | - | -
rxn08454: fatty-acid-CoA ligase (octadecanoate transport via vectoral Co-A coupling) | ATP + CoA + H+ + ocdca → PPi + AMP + strcoa | cytosol | 6.2.1.3 | - | -
rxn10213: stearoyl-1-acylglycerol-3-phosphate O-acyltransferase | strcoa + 1-octadecanoyl-sn-glycerol 3-phosphate → CoA + 1,2-dioctadecanoyl-sn-glycerol 3-phosphate | cytosol | 2.3.1.51 | - | -
rxn08453: fatty-acid-CoA ligase (hexadecenoate transport via vectoral Co-A coupling) | ATP + CoA + H+ + hexadecenoate → PPi + AMP + Hexadecenoyl-CoA | cytosol | 6.2.1.3 | - | -
rxn10212: myristoyl-1-acylglycerol-3-phosphate O-acyltransferase | Myristoyl-CoA + 1-tetradecanoyl-sn-glycerol 3-phosphate → CoA + 1,2-ditetradecanoyl-sn-glycerol 3-phosphate | cytosol | 2.3.1.51 | - | -
rxn08455: fatty-acid-CoA ligase (octadecenoate transport via vectoral Co-A coupling) | ATP + CoA + H+ + octadecenoate → PPi + AMP + Octadecenoyl-CoA | cytosol | 6.2.1.3 | - | -
rxn08798: Lysophospholipase L1 (2-acylglycerophosphotidate, n-C14:1) (periplasm) | H2O + 1-tetradec-7-enoyl-sn-glycerol 3-phosphate → H+ + Glycerol-3-phosphate + tetradecenoate | cytosol | 3.1.1.5 | - | -
rxn08451: fatty-acid-CoA ligase (tetradecenoate transport via vectoral Co-A coupling) | ATP + CoA + H+ + tetradecenoate → PPi + AMP + Tetradecenoyl-CoA | cytosol | 6.2.1.3 | - | -
rxn08083: 1-tetradecanoyl-sn-glycerol 3-phosphate O-acyltransferase (n-C12:0) | Dodecanoyl-ACP + 1-dodecanoyl-sn-glycerol 3-phosphate → ACP + 1,2-didodecanoyl-sn-glycerol 3-phosphate | cytosol | 2.3.1.51 | - | -
rxn08796: Lysophospholipase L1 (2-acylglycerophosphotidate, n-C12:0) (periplasm) | H2O + 1-dodecanoyl-sn-glycerol 3-phosphate → H+ + Glycerol-3-phosphate + ddca | cytosol | 3.1.1.5 | - | -
rxn08449: fatty-acid-CoA ligase (dodecanoate transport via vectoral Co-A coupling) | ATP + CoA + H+ + ddca → PPi + AMP + Lauroyl-CoA | cytosol | 6.2.1.3 | - | -
rxn00743: Glycerone phosphate phosphohydrolase (alkaline optimum) | H2O + Glycerone-phosphate → Phosphate + H+ + Glycerone | cytosol | 3.1.3.1 | - | -
rxn00796: Dethiobiotin:sulfur sulfurtransferase | 2 S + Dethiobiotin → BIOT + H2S | cytosol | 2.8.1.6 | - | -
rxn06726: Biotin:apo-[acetyl-CoA:carbondioxide ligase (ADP-forming)] ligase | ATP + H+ + BIOT + Apo-[acetyl-CoA carboxylase] → PPi + AMP + Holo-[acetyl-CoA carboxylase] | cytosol | 6.3.4.15 | - | -
rxn07581: protein N6-(octanoyl)lysine:sulfur sulfurtransferase | 2 S-Adenosyl-L-methionine + 2 H2S + Protein N6-(octanoyl)lysine → 2 L-Methionine + 2 5'-Deoxyadenosine + Protein N6-(lipoyl)lysine | cytosol | 2.8.1.8 | - | -
rxn06768: Formate acetyltransferase-glycine | S-Adenosyl-L-methionine + Dihydroflavodoxin + [Formate C-acetyltransferase]-glycine ⇌ L-Methionine + 5'-Deoxyadenosine + Flavodoxin semiquinone + [Formate C-acetyltransferase]-glycin-2-yl radical | cytosol | 1.97.1.4 | - | -
rxn07439: L-methionine:thioredoxin-disulfide S-oxidoreductase [L-methionine | H2O + L-Methionine + trdox ⇌ trdrd + L-Methionine (R)-S-oxide | cytosol | 1.8.4.14 | - | -
rxn05733: cysteine synthase (Thiosulfate) | H2S2O3 + O-Acetyl-L-serine + trdrd → Acetate + Sulfite + L-Cysteine + trdox | cytosol | 4.2.99.8, 2.5.1.47, 2.5.1.49 | - | -
rxn09310: thiazole phosphate synthesis | ATP + L-Tyrosine + L-Cysteine + 1-deoxy-D-xylulose5-phosphate → H2O + CO2 + PPi + AMP + L-Alanine + 4-Methyl-5--2-phosphoethyl-thiazole + 4-Hydroxy-benzylalcohol | cytosol | - | - | -
rxn06641: 2'-Deoxyribonucleoside diphosphate:oxidized-thioredoxin | trdrd + Ribonucleoside diphosphate → H2O + 2'-Deoxyribonucleoside diphosphate + trdox | cytosol | 1.17.4.1 | - | -
rxn06648: 2'-Deoxyribonucleoside triphosphate:oxydized-thioredoxin | Ribonucleoside triphosphate + trdrd → H2O + 2'-Deoxyribonucleoside triphosphate + trdox | cytosol | 1.17.4.2 | - | -
rxn00889: sn-Glycero-3-phospho-1-inositol glycerophosphohydrolase | H2O + sn-glycero-3-Phospho-1-inositol → Glycerol-3-phosphate + L-Inositol | cytosol | 3.1.4.44, 3.1.4.46 | - | -
rxn00955: S-(5-deoxy-D-ribos-5-yl)-L-homocysteine homocysteine-lyase | H2O + S-Ribosylhomocysteine → D-Ribose + Homocysteine | cytosol | 4.4.1.21 | - | -
rxn01228: Lactose 6-phosphate galactohydrolase | H2O + Lactose-6-phosphate → Phosphate + H+ + LACT | cytosol | 3.2.1.23 | - | -
rxn00816: Lactose galactohydrolase | H2O + LACT → D-Glucose + Galactose | cytosol | 3.2.1.108, 3.2.1.23 | - | -
rxn08129: Amylomaltase (maltohexaose) | Maltose + Maltohexaose ⇌ D-Glucose + Maltoheptaose | cytosol | 2.4.1.25 | - | -
rxn09502: Glucokinase | ATP + D-Glucose → ADP + beta-D-Glucose 6-phosphate | cytosol | 2.7.1.2 | - | -
rxn09978: beta-glucosidase (methyl-alpha-D-glucoside) | H2O + alpha-Methyl-D-glucoside ⇌ D-Glucose + Methanol | cytosol | 3.2.1.21 | - | -
rxn09979: beta-glucosidase | H2O + beta-Methylglucoside ⇌ D-Glucose + Methanol | cytosol | 3.2.1.21 | - | -
rxn06196: Protein-L-glutamate-O4-methyl-ester acylhydrolase | H2O + Protein glutamate methyl ester ⇌ H+ + Methanol + Protein glutamate | cytosol | 3.1.1.61 | - | -
rxn06195: S-Adenosyl-L-methionine:protein-L-glutamate O-methyltransferase | S-Adenosyl-L-methionine + Protein glutamate → S-Adenosyl-homocysteine + Protein glutamate methyl ester | cytosol | 2.1.1.80 | - | -
rxn09557: uroporphyrinogen methyltransferase | 2 S-Adenosyl-L-methionine + UroporphyrinogenIII ⇌ 2 S-Adenosyl-homocysteine + 4 H+ + Sirohydrochlorin | cytosol | 2.1.1.107 | - | -
rxn12221: sirohydrochlorin ferrochelatase | Fe2+ + Sirohydrochlorin ⇌ 2 H+ + Siroheme | cytosol | - | - | -
rxn01562: Pyrimidine-5'-nucleotide phosphoribo(deoxyribo)hydrolase | H2O + Pyrimidine 5'-nucleotide → 3 H+ + ribose-5-phosphate + Pyrimidine | cytosol | 3.2.2.10 | - | -
rxn01650: Pyrimidine-nucleoside:orthophosphate alpha-D-ribosyltransferase | Phosphate + N-D-Ribosylpyrimidine ⇌ Pyrimidine + Ribose 1-phosphate | cytosol | 2.4.2.2 | - | -